Carbohydrate-active enzymes of one genome, by CAZy family (locus or protein name [GenBank protein]).
Glycoside Hydrolases (GH) in 70 proteins; GlycosylTransferases (GT) in 79 proteins; Polysaccharide Lyases (PL) in 1 proteins; Carbohydrate Esterases (CE) in 4 proteins; Carbohydrate-Binding Modules (CBM) in 10 proteins

GH2
  J5W46_09310 (fragment) [QWP60158.1]
  J5W46_01690 [QWP61182.1]
  J5W46_09305 [QWP60157.1]
  J5W46_09300 [QWP60156.1]
  J5W46_03080 [QWP61452.1]
  J5W46_04870 [QWP61788.1]
GH2+CBMnc
  J5W46_09315 (fragment) [QWP60159.1]
GH3
  J5W46_12615 (NagZ) [QWP60778.1]
GH13
  J5W46_09175 [QWP60133.1]
  J5W46_12160 [QWP60694.1]
GH16
  J5W46_04140 [QWP61650.1]
  J5W46_05190 [QWP62129.1]
  J5W46_12610 [QWP62178.1]
GH18
  J5W46_12890 [QWP60832.1]
  J5W46_11410 [QWP60549.1]
GH20
  J5W46_11510 [QWP60569.1]
  J5W46_06015 [QWP62000.1]
  J5W46_05150 [QWP61839.1]
  J5W46_12145 [QWP60691.1]
  J5W46_10795 [QWP60435.1]
  J5W46_10800 [QWP60436.1]
  J5W46_02290 [QWP61298.1]
  J5W46_04100 [QWP61642.1]
  J5W46_02055 [QWP61252.1]
  J5W46_03575 [QWP61543.1]
  J5W46_12765 [QWP60807.1]
  J5W46_09325 [QWP60161.1]
  J5W46_12830 [QWP60820.1]
GH27
  J5W46_06685 [QWP59664.1]
  J5W46_04925 [QWP61799.1]
GH29
  J5W46_00055 [QWP60884.1]
  J5W46_02265 [QWP61293.1]
  J5W46_00890 [QWP61036.1]
GH29+CBM32
  J5W46_05040 [QWP61817.1]
  J5W46_09685 [QWP60229.1]
GH31
  J5W46_11820 [QWP60628.1]
GH31+CBM32
  J5W46_05860 [QWP61969.1]
GH33
  J5W46_12015 [QWP60666.1]
  J5W46_03525 [QWP61535.1]
  J5W46_04885 [QWP61791.1]
GH35
  J5W46_04385 [QWP61697.1]
GH35+CBM32
  J5W46_09460 [QWP60186.1]
GH36
  J5W46_02930 [QWP61422.1]
  J5W46_11460 [QWP60559.1]
  J5W46_01260 [QWP61108.1]
  J5W46_05095 [QWP61828.1]
GH43
  J5W46_03955 [QWP61615.1]
GH57
  J5W46_11835 [QWP60631.1]
GH63
  J5W46_04095 [QWP61641.1]
GH77
  J5W46_09080 [QWP60115.1]
GH84
  J5W46_00315 [QWP60931.1]
  J5W46_02360 [QWP61312.1]
GH89
  J5W46_06900 (fragment) [QWP59699.1]
  J5W46_06895 (fragment) [QWP59698.1]
GH95
  J5W46_06495 [QWP62093.1]
  J5W46_01120 [QWP61080.1]
  J5W46_00090 [QWP60891.1]
GH97
  J5W46_07665 [QWP59845.1]
GH105
  J5W46_05120 [QWP61833.1]
GH109
  J5W46_00080 [QWP60889.1]
  J5W46_05450 [QWP61893.1]
GH110
  J5W46_08045 [QWP59915.1]
GH177
  J5W46_06850 [QWP59694.1]
GH181
  J5W46_08480 [QWP59999.1]
GHnc
  J5W46_10915 [QWP62166.1]
  J5W46_07905 [QWP59889.1]
  J5W46_00810 [QWP62102.1]
GT2
  J5W46_07845 [QWP59878.1]
  J5W46_05570 [QWP61917.1]
  J5W46_08845 [QWP60069.1]
  J5W46_08850 [QWP60070.1]
  J5W46_12520 [QWP60760.1]
  J5W46_03610 [QWP61549.1]
  J5W46_05585 [QWP61920.1]
  J5W46_09645 [QWP60221.1]
  J5W46_02815 [QWP61400.1]
  J5W46_02770 [QWP61391.1]
  J5W46_12455 [QWP60747.1]
  J5W46_07945 [QWP59897.1]
  J5W46_12515 [QWP60759.1]
  J5W46_04295 [QWP61680.1]
  J5W46_05575 [QWP61918.1]
  J5W46_10265 [QWP60336.1]
  J5W46_04310 [QWP61683.1]
  J5W46_05580 [QWP61919.1]
  J5W46_03595 [QWP61546.1]
  J5W46_07925 [QWP59893.1]
  J5W46_12530 [QWP60762.1]
  J5W46_07935 [QWP59895.1]
  J5W46_07895 [QWP59887.1]
  J5W46_03605 [QWP61548.1]
GT4
  J5W46_11825 (fragment) [QWP60629.1]
  J5W46_12495 [QWP60755.1]
  J5W46_12490 (fragment) [QWP60754.1]
  J5W46_07920 [QWP59892.1]
  J5W46_12460 [QWP60748.1]
  J5W46_12465 [QWP60749.1]
  J5W46_07890 [QWP59886.1]
  J5W46_06255 (fragment) [QWP62045.1]
  J5W46_03635 [QWP61554.1]
  J5W46_12475 [QWP60751.1]
  J5W46_12470 [QWP60750.1]
  J5W46_07940 [QWP59896.1]
  J5W46_07575 [QWP59829.1]
  J5W46_04320 [QWP61685.1]
  J5W46_09665 [QWP60225.1]
  J5W46_07930 [QWP59894.1]
  J5W46_09630 [QWP60218.1]
  J5W46_07915 [QWP59891.1]
  J5W46_07885 [QWP59885.1]
  J5W46_07855 [QWP59880.1]
  J5W46_02520 [QWP61343.1]
  J5W46_12500 [QWP60756.1]
  J5W46_11830 (fragment) [QWP60630.1]
  J5W46_09655 [QWP60223.1]
GT6
  J5W46_13020 (fragment) [QWP60857.1]
GT8
  J5W46_04290 [QWP61679.1]
  J5W46_05560 [QWP61915.1]
  J5W46_03615 [QWP61550.1]
  J5W46_05565 [QWP61916.1]
GT9
  J5W46_04300 [QWP61681.1]
GT10
  J5W46_00295 (fragment) [QWP60927.1]
  J5W46_04325 [QWP61686.1]
  J5W46_13015 [QWP60856.1]
  J5W46_13005 [QWP60854.1]
GT19
  J5W46_10565 (LpxB) [QWP62163.1]
GT26
  J5W46_05210 [QWP61849.1]
  J5W46_09670 [QWP60226.1]
GT28
  J5W46_05745 (fragment) [QWP61950.1]
  J5W46_05750 (fragment) [QWP61951.1]
  J5W46_03735 (MurG) [QWP61572.1]
GT30
  J5W46_02695 [QWP61378.1]
GT31+GT11
  J5W46_13025 [QWP60858.1]
GT35
  J5W46_01395 (GlgP) [QWP61132.1]
GT51
  J5W46_01070 [QWP61070.1]
  J5W46_05415 (PbpC) [QWP61887.1]
  J5W46_07015 [QWP59720.1]
  J5W46_12700 [QWP60795.1]
GT119
  J5W46_03730 [QWP61571.1]
GTnc
  J5W46_04175 [QWP61656.1]
  J5W46_13030 [QWP60859.1]
  J5W46_13010 (fragment) [QWP60855.1]
  J5W46_03630 [QWP61553.1]
  J5W46_04335 [QWP61688.1]
  J5W46_06250 [QWP62044.1]
PL38
  J5W46_04465 [QWP61712.1]
CE4
  J5W46_08250 [QWP59955.1]
CE9
  J5W46_05600 (NagA) [QWP61923.1]
CE11
  J5W46_11545 [QWP60576.1]
CE20
  J5W46_02590 [QWP61357.1]
CBM32+GH123
  J5W46_04735 [QWP61764.1]
CBM48+GH13
  J5W46_10190 [QWP60321.1]
CBM50
  J5W46_04855 [QWP61785.1]
CBM51+GH110
  J5W46_02720 [QWP61383.1]
CBMnc
  J5W46_07775 [QWP59865.1]

The entry described above is Akkermansia muciniphila Akk2190.